Steroid biosynthesis in Setophaga kirtlandii

Class: Lipid metabolism. Proteins placed by automatic annotation (unreviewed entries).

Other members. Genes: Cyp17a1 (SETKIR_R01555, A0A7L0R079)
